Organism: Terrilactibacillus tamarindi. Proteins placed by automatic annotation (unreviewed entries).

Member: molybdopterin molybdotransferase (EC 2.10.1.1). Genes: GMB86_07370 (A0A6N8CQ81), GMB86_07405 (A0A6N8CSC4)
  adenylyl-molybdopterin + molybdate = Mo-molybdopterin + AMP + H(+) [RHEA:35047]
Member: GTP 3',8-cyclase (EC 4.1.99.22). Genes: moaA (GMB86_07415, A0A6N8CRL5)
  GTP + AH2 + S-adenosyl-L-methionine = (8S)-3',8-cyclo-7,8-dihydroguanosine 5'-triphosphate + 5'-deoxyadenosine + L-methionine + A + H(+) [RHEA:49576]
Member: cyclic pyranopterin monophosphate synthase (EC 4.6.1.17). Genes: moaC (GMB86_07380, A0A6N8CQA0)
  (8S)-3',8-cyclo-7,8-dihydroguanosine 5'-triphosphate = cyclic pyranopterin phosphate + diphosphate [RHEA:49580]
Other members. Genes: moaD (GMB86_07385, A0A6N8CPA5), GMB86_07395 (A0A6N8CRZ0)

Pathway: molybdopterin biosynthesis (cofactor biosynthesis) in Terrilactibacillus tamarindi.
